NAD(+) biosynthesis in Halogranum amylolyticum

Class: Cofactor biosynthesis. Proteins placed by automatic annotation (unreviewed entries).

Sub-pathway: NAD(+) from deamido-NAD(+) (ammonia route)
Step 1 of 1: NAD(+) synthase (EC 6.3.1.5). Genes: SAMN04487948_10758 (A0A1H8THZ8), nadE (SAMN04487948_12442, A0A1H8W6U1)
  deamido-NAD(+) + NH4(+) + ATP = AMP + diphosphate + NAD(+) + H(+) [RHEA:21188]

Sub-pathway: NAD(+) from nicotinamide D-ribonucleotide
Step 1 of 1: nicotinamide-nucleotide adenylyltransferase (EC 2.7.7.1). Genes: SAMN04487948_102369 (A0A1H8PKY2)
  beta-nicotinamide D-ribonucleotide + ATP + H(+) = diphosphate + NAD(+) [RHEA:21360]

Sub-pathway: nicotinate D-ribonucleotide from nicotinate
Step 1 of 1: nicotinate phosphoribosyltransferase (EC 6.3.4.21). Genes: SAMN04487948_11457 (A0A1H8V5H6)
  5-phospho-alpha-D-ribose 1-diphosphate + nicotinate + ATP + H2O = nicotinate beta-D-ribonucleotide + ADP + phosphate + diphosphate [RHEA:36163]

Sub-pathway: quinolinate from L-kynurenine
Step 2 of 3: kynureninase (EC 3.7.1.3). Genes: SAMN04487948_105204 (A0A1H8SMD7)
  L-kynurenine + H2O = anthranilate + L-alanine + H(+) [RHEA:16813]
  3-hydroxy-L-kynurenine + H2O = 3-hydroxyanthranilate + L-alanine + H(+) [RHEA:25143]

Sub-pathway: quinolinate from iminoaspartate
Step 1 of 1: quinolinate synthase (EC 2.5.1.72). Genes: nadA (SAMN04487948_101432, A0A1H8NAV3), nadA (SAMN04487948_11029, A0A1H8U9R2)
  iminosuccinate + dihydroxyacetone phosphate = quinolinate + phosphate + 2 H2O + H(+) [RHEA:25888]

Sub-pathway: nicotinate D-ribonucleotide from quinolinate
Step 1 of 1: nicotinate-nucleotide diphosphorylase (carboxylating) (EC 2.4.2.19). Genes: SAMN04487948_101434 (A0A1H8NB98), SAMN04487948_11031 (A0A1H8U956)
  nicotinate beta-D-ribonucleotide + CO2 + diphosphate = quinolinate + 5-phospho-alpha-D-ribose 1-diphosphate + 2 H(+) [RHEA:12733]

Not placed at a step:
Other members. Genes: SAMN04487948_101433 (A0A1H8NBF3), SAMN04487948_11030 (A0A1H8U9S1)
